# Amino acid metabolism > biosynthesis > glutamate family

Organism: Triticum turgidum
Source: MapMan bin assignment (PLAZA 5.0)

Amino acid metabolism > biosynthesis > glutamate family > glutamate-derived amino acids (46):
TRITD1Av1G024630, TRITD1Av1G158260, TRITD1Av1G174960, TRITD1Bv1G032170, TRITD1Bv1G144290, TRITD1Bv1G160830, TRITD2Av1G067240, TRITD2Av1G192710, TRITD2Av1G192960, TRITD2Av1G243990, TRITD2Bv1G076230, TRITD2Bv1G158430, TRITD2Bv1G158460, TRITD2Bv1G204590, TRITD3Av1G001240, TRITD3Av1G130530, TRITD3Av1G226230, TRITD3Av1G267250, TRITD3Bv1G005920, TRITD3Bv1G119630, TRITD3Bv1G205350, TRITD3Bv1G261720, TRITD3Bv1G274810, TRITD4Av1G028990, TRITD4Av1G046470,
TRITD4Av1G062730, TRITD4Av1G176130, TRITD4Av1G190450, TRITD4Bv1G016030, TRITD4Bv1G027530, TRITD4Bv1G116200, TRITD4Bv1G121730, TRITD4Bv1G140320, TRITD5Av1G116540, TRITD5Av1G198990, TRITD5Bv1G096420, TRITD5Bv1G192590, TRITD5Bv1G235450, TRITD6Av1G159690, TRITD6Av1G168180, TRITD6Av1G172010, TRITD6Bv1G145580, TRITD6Bv1G153990, TRITD6Bv1G159380, TRITD7Av1G088650, TRITD7Bv1G062770

Amino acid metabolism > biosynthesis > glutamate family > histidine (21):
TRITD1Av1G160730, TRITD1Bv1G146310, TRITD2Av1G178330, TRITD2Av1G259250, TRITD2Bv1G146710, TRITD2Bv1G221990, TRITD3Av1G082910, TRITD3Av1G094480, TRITD3Av1G186250, TRITD3Bv1G088730, TRITD3Bv1G094590, TRITD3Bv1G169010, TRITD4Av1G036970, TRITD4Bv1G026970, TRITD4Bv1G133250, TRITD4Bv1G187000, TRITD5Av1G240720, TRITD6Av1G173050, TRITD6Av1G175430, TRITD6Bv1G160710, TRITD6Bv1G164350

Amino acid metabolism > biosynthesis > glutamate family > arginine and ornithine transporter (2):
TRITD4Bv1G177120, TRITD4Av1G228760

Identifier: 4.1.1
Parent bin: Amino acid metabolism > biosynthesis
Child terms with annotated genes: Amino acid metabolism > biosynthesis > glutamate family > glutamate-derived amino acids (46); Amino acid metabolism > biosynthesis > glutamate family > histidine (21); Amino acid metabolism > biosynthesis > glutamate family > arginine and ornithine transporter (2)
